Pentose phosphate pathway in Fusarium gaditjirri

Class: Carbohydrate degradation. Proteins placed by automatic annotation (unreviewed entries).

Sub-pathway: D-ribose 5-phosphate from D-ribulose 5-phosphate (non-oxidative stage)
Step 1 of 1: ribose-5-phosphate isomerase (EC 5.3.1.6). Genes: FGADI_15 (A0A8H4X4I9)
  aldehydo-D-ribose 5-phosphate = D-ribulose 5-phosphate [RHEA:14657]

Sub-pathway: D-glyceraldehyde 3-phosphate and beta-D-fructose 6-phosphate from D-ribose 5-phosphate and D-xylulose 5-phosphate (non-oxidative stage)
Step 2 of 3: transaldolase (EC 2.2.1.2). Genes: FGADI_7500 (A0A8H4T541), FGADI_1644 (A0A8H4TKV4)
  D-sedoheptulose 7-phosphate + D-glyceraldehyde 3-phosphate = D-erythrose 4-phosphate + beta-D-fructose 6-phosphate [RHEA:17053]

Sub-pathway: D-ribulose 5-phosphate from D-glucose 6-phosphate (oxidative stage)
Step 1 of 3: glucose-6-phosphate dehydrogenase (NADP(+)) (EC 1.1.1.49); glucose-6-phosphate dehydrogenase [NAD(P)(+)] (EC 1.1.1.363). Genes: FGADI_10576 (A0A8H4WR57)
  D-glucose 6-phosphate + NADP(+) = 6-phospho-D-glucono-1,5-lactone + NADPH + H(+) [RHEA:15841]
Step 2 of 3: 6-phosphogluconolactonase (EC 3.1.1.31). Genes: FGADI_11881 (A0A8H4STS2)
  6-phospho-D-glucono-1,5-lactone + H2O = 6-phospho-D-gluconate + H(+) [RHEA:12556]
Step 3 of 3: phosphogluconate dehydrogenase (NADP(+)-dependent, decarboxylating) (EC 1.1.1.44). Genes: FGADI_4225 (A0A8H4TD70), FGADI_287 (A0A8H4TP35), FGADI_3525 (A0A8H4X0U1)
  6-phospho-D-gluconate + NADP(+) = D-ribulose 5-phosphate + CO2 + NADPH [RHEA:10116]

Sub-pathway: D-xylulose 5-phosphate from D-ribulose 5-phosphate (non-oxidative stage)
Step 1 of 1: ribulose-phosphate 3-epimerase (EC 5.1.3.1). Genes: FGADI_5476 (A0A8H4WX80)
  D-ribulose 5-phosphate = D-xylulose 5-phosphate [RHEA:13677]
